# Ubiquinone and other terpenoid-quinone biosynthesis - Chryseobacterium indoltheticum
KEGG pathway cil00130
Organism: Chryseobacterium indoltheticum (Prokaryotes > Bacteria > Bacteroidota > Chryseobacterium)
Genes are placed on KEGG's reference pathway by orthology. The organism may not use every step.
Class: Metabolism > Metabolism of cofactors and vitamins

[Menaquinone biosynthesis, chorismate (+ polyprenyl-PP) => menaquinol (module M00116, partly present)]
1) Chorismate <=> Isochorismate (R01717, EC 5.4.4.2). Catalysed by isochorismate synthase: EG358_06285.
2) Isochorismate => 2-Succinyl-5-enolpyruvyl-6-hydroxy-3-cyclohexene-1-carboxylate. Isochorismate + 2-Oxoglutarate <=> 2-Succinyl-5-enolpyruvyl-6-hydroxy-3-cyclohexene-1-carboxylate + CO2 (R08165, EC 2.2.1.9). Catalysed by 2-succinyl-5-enolpyruvyl-6-hydroxy-3-cyclohexene-1-carboxylate synthase: menD (EG358_00705).
3) 2-Succinyl-5-enolpyruvyl-6-hydroxy-3-cyclohexene-1-carboxylate => (1R,6R)-6-Hydroxy-2-succinylcyclohexa-2,4-diene-1-carboxylate. Reaction R08166. No gene is listed for this step.
4) (1R,6R)-6-Hydroxy-2-succinylcyclohexa-2,4-diene-1-carboxylate => 2-Succinylbenzoate. 2-Succinylbenzoate + H2O <=> (1R,6R)-6-Hydroxy-2-succinylcyclohexa-2,4-diene-1-carboxylate (R04031, EC 4.2.1.113). Catalysed by o-succinylbenzoate synthase: EG358_06170.
5) 2-Succinylbenzoate => 2-Succinylbenzoyl-CoA. ATP + 2-Succinylbenzoate + CoA <=> AMP + Diphosphate + 2-Succinylbenzoyl-CoA (R04030, EC 6.2.1.26). Catalysed by o-succinylbenzoate---CoA ligase: EG358_18020.
6) 2-Succinylbenzoyl-CoA <=> 1,4-Dihydroxy-2-naphthoyl-CoA. 2-Succinylbenzoyl-CoA <=> 1,4-Dihydroxy-2-naphthoyl-CoA + H2O (R07263, EC 4.1.3.36). Catalysed by naphthoate synthase: EG358_12720.
7) 1,4-Dihydroxy-2-naphthoyl-CoA => 1,4-Dihydroxy-2-naphthoate. 1,4-Dihydroxy-2-naphthoyl-CoA + H2O <=> 1,4-Dihydroxy-2-naphthoate + CoA (R07262, EC 3.1.2.28). Catalysed by 1,4-dihydroxy-2-naphthoyl-CoA hydrolase: EG358_06315.
8) 1,4-Dihydroxy-2-naphthoate + all-trans-Polyprenyl diphosphate => Demethylmenaquinol. all-trans-Polyprenyl diphosphate + 1,4-Dihydroxy-2-naphthoate <=> Demethylmenaquinol + Diphosphate + CO2 (R10757, EC 2.5.1.74). Catalysed by 1,4-dihydroxy-2-naphthoate polyprenyltransferase: menA (EG358_12700).
9) Demethylmenaquinol => Menaquinol. Demethylmenaquinol + S-Adenosyl-L-methionine <=> Menaquinol + S-Adenosyl-L-homocysteine (R09736, EC 2.1.1.163). Catalysed by demethylmenaquinone methyltransferase / 2-methoxy-6-polyprenyl-1,4-benzoquinol methylase: ubiE (EG358_14245).

[Further reactions]
  2-Methoxy-6-all-trans-polyprenyl-1,4-benzoquinol => 5-Methoxy-2-methyl-3-(all-trans-polyprenyl)benzene-1,4-diol. S-Adenosyl-L-methionine + 2-Methoxy-6-all-trans-polyprenyl-1,4-benzoquinol <=> S-Adenosyl-L-homocysteine + 5-Methoxy-2-methyl-3-(all-trans-polyprenyl)benzene-1,4-diol (R09737, EC 2.1.1.201). Catalysed by demethylmenaquinone methyltransferase / 2-methoxy-6-polyprenyl-1,4-benzoquinol methylase: ubiE.
  Phylloquinone => Phylloquinol. Phylloquinone + NADH + H+ <=> Phylloquinol + NAD+ (R03816, EC 1.6.5.2). Catalysed by NAD(P)H dehydrogenase (quinone): EG358_08685; NAD(P)H dehydrogenase (quinone): EG358_10280.
  Menaquinone => Menaquinol. Menaquinone + H+ + NADH <=> Menaquinol + NAD+ (R02964, EC 1.6.5.2). Catalysed by NAD(P)H dehydrogenase (quinone): EG358_08685; NAD(P)H dehydrogenase (quinone): EG358_10280.
  3-(4-Hydroxyphenyl)pyruvate => Homogentisate. 3-(4-Hydroxyphenyl)pyruvate + Oxygen <=> Homogentisate + CO2 (R02521, EC 1.13.11.27). Catalysed by 4-hydroxyphenylpyruvate dioxygenase: hppD (EG358_17140).
  2-Polyprenyl-6-methoxy-1,4-benzoquinone + S-Adenosyl-L-methionine <=> 2-Polyprenyl-3-methyl-6-methoxy-1,4-benzoquinone + S-Adenosyl-L-homocysteine (R08774). Catalysed by demethylmenaquinone methyltransferase / 2-methoxy-6-polyprenyl-1,4-benzoquinol methylase: ubiE.
